A KEGG organism pathway
Organism: Cutibacterium modestum (Prokaryotes > Bacteria > Actinomycetota > Cutibacterium)
Projected from a reference pathway through KEGG orthologs, so not all of it need apply to this organism.

## Genes
* BCB70_02400: protein-export membrane protein SecD [K03072]
* BCB70_02405: protein-export membrane protein SecF [K03074]
* BCB70_08965: preprotein translocase subunit SecE [K03073]
* BCB70_00695: preprotein translocase subunit SecG [K03075]
* BCB70_09210: preprotein translocase subunit SecY [K03076]
* BCB70_02395: preprotein translocase subunit YajC [K03210]
* BCB70_06615: membrane protein insertase YidC [K03217]
* BCB70_03215: preprotein translocase subunit SecA [K03070; EC 7.4.2.8]
* BCB70_11255: signal recognition particle-docking protein FtsY [K03110]
* BCB70_11265: signal recognition particle protein [K03106; EC 3.6.5.4]
* BCB70_03520: preprotein translocase subunit TatA [K03116]
* BCB70_11875: translocase [K03117]
* BCB70_03515: twin arginine-targeting protein translocase TatC [K03118]

This pathway is Bacterial secretion system - Cutibacterium modestum.
KEGG pathway prl03070
Class: Environmental Information Processing > Membrane transport
